ecHepG2_batch (ecModels, ecHepG2): beta-Alanine metabolism
Organism: Homo sapiens
25 reactions and 11 genes.

- H2O + O2 + spermidine -> 1,3-diaminopropane + 4-aminobutanal + H2O2 in the cytosol. HMR_7991, no gene assigned.
- 1,3-diaminopropane [cytosol] + H2O [cytosol] + O2 [cytosol] + 2.5253e-06 prot_Q16853 [extracellular] -> 3-amino-propanal [cytosol] + H2O2 [cytosol] + NH3 [cytosol]. (No1), encoded by AOC3.
- 3-amino-propanal + H2O + NADP+ -> pmet_HMR_4079 in the cytosol. (arm), encoded by ALDH3A2 or ALDH2 or ALDH1B1 or ALDH9A1 or ALDH7A1.
- 7.4873e-05 prot_P51648 [extracellular] + pmet_HMR_4079 [cytosol] -> beta-alanine [cytosol] + H+ [cytosol] + NADPH [cytosol]. (No1), encoded by ALDH3A2.
- ATP [cytosol] + beta-alanine [cytosol] + histidine [cytosol] + 5.9577e-05 prot_A5YM72 [extracellular] -> AMP [cytosol] + carnosine [cytosol] + PPi [cytosol]. (No1), encoded by CARNS1.
- carnosine [cytosol] + H2O [cytosol] + 4.4803e-06 prot_Q96KP4 [extracellular] -> beta-alanine [cytosol] + histidine [cytosol]. (No1), encoded by CNDP2.
- 7.4873e-05 prot_P05091 [extracellular] + pmet_HMR_4079 [cytosol] -> beta-alanine [cytosol] + H+ [cytosol] + NADPH [cytosol]. (No2), encoded by ALDH2.
- 7.4873e-05 prot_P30837 [extracellular] + pmet_HMR_4079 [cytosol] -> beta-alanine [cytosol] + H+ [cytosol] + NADPH [cytosol]. (No3), encoded by ALDH1B1.
- 7.4873e-05 prot_P49189 [extracellular] + pmet_HMR_4079 [cytosol] -> beta-alanine [cytosol] + H+ [cytosol] + NADPH [cytosol]. (No4), encoded by ALDH9A1.
- 1.0064e-06 prot_P49419 [extracellular] + pmet_HMR_4079 [cytosol] -> beta-alanine [cytosol] + H+ [cytosol] + NADPH [cytosol]. (No5), encoded by ALDH7A1.
- 3-amino-propanal + H2O + NAD+ -> pmet_HMR_7993 in the cytosol. (arm), encoded by ALDH3A2 or ALDH2 or ALDH1B1 or ALDH9A1 or ALDH7A1.
- 7.9365e-05 prot_P51648 [extracellular] + pmet_HMR_7993 [cytosol] -> beta-alanine [cytosol] + H+ [cytosol] + NADH [cytosol]. (No1), encoded by ALDH3A2.
- 7.9365e-05 prot_P05091 [extracellular] + pmet_HMR_7993 [cytosol] -> beta-alanine [cytosol] + H+ [cytosol] + NADH [cytosol]. (No2), encoded by ALDH2.
- 7.9365e-05 prot_P30837 [extracellular] + pmet_HMR_7993 [cytosol] -> beta-alanine [cytosol] + H+ [cytosol] + NADH [cytosol]. (No3), encoded by ALDH1B1.
- 7.9365e-05 prot_P49189 [extracellular] + pmet_HMR_7993 [cytosol] -> beta-alanine [cytosol] + H+ [cytosol] + NADH [cytosol]. (No4), encoded by ALDH9A1.
- 7.9365e-05 prot_P49419 [extracellular] + pmet_HMR_7993 [cytosol] -> beta-alanine [cytosol] + H+ [cytosol] + NADH [cytosol]. (No5), encoded by ALDH7A1.
- 4-aminobutanal [cytosol] + H2O [cytosol] + NAD+ [cytosol] + 7.9365e-05 prot_P49189 [extracellular] -> 4-aminobutyrate [cytosol] + H+ [cytosol] + NADH [cytosol]. (No1), encoded by ALDH9A1.
- 3-oxopropanoate [mitochondria] + glutamate [mitochondria] + 9.5238e-06 prot_P80404 [extracellular] -> AKG [mitochondria] + beta-alanine [mitochondria]. (No1), encoded by ABAT.
- AKG [mitochondria] + beta-alanine [mitochondria] + 9.5238e-06 prot_P80404 [extracellular] -> 3-oxopropanoate [mitochondria] + glutamate [mitochondria]. (reversible) (No1), encoded by ABAT.
- acrylyl-CoA + H2O -> pmet_HMR_4735 in the mitochondria. (arm), encoded by HADHA or ECHS1.
- 2.3837e-06 prot_P40939 [extracellular] + pmet_HMR_4735 [mitochondria] -> 3-hydroxypropionyl-CoA [mitochondria]. (No1), encoded by HADHA.
- 3-hydroxypropionyl-CoA -> pmet_HMR_4735_REV in the mitochondria. (reversible) (arm), encoded by HADHA or ECHS1.
- 2.3837e-06 prot_P40939 [extracellular] + pmet_HMR_4735_REV [mitochondria] -> acrylyl-CoA [mitochondria] + H2O [mitochondria]. (reversible) (No1), encoded by HADHA.
- 4.9017e-08 prot_P30084 [extracellular] + pmet_HMR_4735_REV [mitochondria] -> acrylyl-CoA [mitochondria] + H2O [mitochondria]. (reversible) (No2), encoded by ECHS1.
- 4.9017e-08 prot_P30084 [extracellular] + pmet_HMR_4735 [mitochondria] -> 3-hydroxypropionyl-CoA [mitochondria]. (No2), encoded by ECHS1.

Genes: ALDH3A2, ALDH2, ALDH1B1, ALDH9A1, ALDH7A1, ABAT, CARNS1, CNDP2, HADHA, ECHS1, AOC3